MapMan bin: amino acid metabolism > synthesis > histidine > glutamine amidotransferase/cyclase
Species: Physcomitrium patens
Database: MapMan bin assignment (MapMan 3, cosmoss V1.6)
Identifier: 13.1.7.4
Parent bin: amino acid metabolism > synthesis > histidine

Genes assigned to this bin (2):
- Pp1s118_165V6.1
- Pp1s43_232V6.1
